One subsystem of Williamsia_sp__Leaf354_SEED_model (roschlec/phdproject), a genome-scale metabolic model of Williamsia sp. Leaf354: 13 reactions and 20 genes.
The model file names no subsystems; reactions are grouped by the subsystem or pathway that their identifiers have in BiGG, VMH, KEGG or MetaCyc, so a group may be only a fragment of its pathway.

- ATP + D-Ribose <=> ADP + H+ + ribose-5-phosphate in the cytosol_0. ATP:D-ribose 5-phosphotransferase (EC 2.7.1.15), encoded by fig|1736349.4.peg.3281.
- ribose-5-phosphate <=> D-Ribulose5-phosphate in the cytosol_0. D ribose 5 phosphate aldose ketose isomerase (EC 5.3.1.6), encoded by fig|1736349.4.peg.2239.
- D-Ribulose5-phosphate <=> D-Xylulose5-phosphate in the cytosol_0. D-Ribulose-5-phosphate 3-epimerase (EC 5.1.3.1), encoded by fig|1736349.4.peg.1938 or fig|1736349.4.peg.920.
- Glyceraldehyde3-phosphate + Sedoheptulose7-phosphate <=> ribose-5-phosphate + D-Xylulose5-phosphate in the cytosol_0. Sedoheptulose 7 phosphate D glyceraldehyde 3 phosphate glycolaldehyde transferase (EC 2.2.1.1), encoded by fig|1736349.4.peg.1915 or (fig|1736349.4.peg.2809 or fig|1736349.4.peg.1298) or (fig|1736349.4.peg.2808 or fig|1736349.4.peg.1299).
- ATP + ribose-5-phosphate <=> AMP + H+ + PRPP in the cytosol_0. ATP D ribose 5 phosphate diphosphotransferase (EC 2.7.6.1), encoded by fig|1736349.4.peg.3224.
- deoxyribose-5-phosphate <=> Acetaldehyde + Glyceraldehyde3-phosphate in the cytosol_0. 2 deoxy D ribose 5 phosphate acetaldehyde lyase D glyceraldehyde 3 phosphate forming (EC 4.1.2.4), encoded by fig|1736349.4.peg.1096.
- Glyceraldehyde3-phosphate + Sedoheptulose7-phosphate <=> D-fructose-6-phosphate + D-Erythrose4-phosphate in the cytosol_0. sedoheptulose 7 phosphate D glyceraldehyde 3 phosphate glyceronetransferase (EC 2.2.1.2), encoded by fig|1736349.4.peg.1916.
- ADP + H+ + deoxyribose-5-phosphate <=> ATP + Thyminose in the cytosol_0. Deoxyribokinase (EC 2.7.1.15), encoded by fig|1736349.4.peg.3281.
- NADP + beta-D-Glucose 6-phosphate <=> NADPH + H+ + 6-phospho-D-glucono-1-5-lactone in the cytosol_0. beta-D-Glucose-6-phosphate:NADP+ 1-oxoreductase (EC 1.1.1.49), encoded by fig|1736349.4.peg.1787 or fig|1736349.4.peg.2359 or fig|1736349.4.peg.1917.
- H2O + 6-phospho-D-glucono-1-5-lactone => H+ + 6-Phospho-D-gluconate in the cytosol_0. 6-Phospho-D-glucono-1,5-lactone lactonohydrolase (EC 3.1.1.31), encoded by fig|1736349.4.peg.1919.
- NADP + 6-Phospho-D-gluconate => NADPH + CO2 + D-Ribulose5-phosphate in the cytosol_0. 6-Phospho-D-gluconate:NADP+ 2-oxidoreductase (decarboxylating) (EC 1.1.1.351, 1.1.1.44), encoded by fig|1736349.4.peg.309 or fig|1736349.4.peg.1696.
- ATP + GLCN <=> ADP + H+ + 6-Phospho-D-gluconate in the cytosol_0. ATP:D-Gluconate 6-phosphotransferase (EC 2.7.1.12), encoded by fig|1736349.4.peg.1858 or fig|1736349.4.peg.1858.
- H2O + Gluconolactone => H+ + GLCN in the cytosol_0. D-Glucono-1,5-lactone lactonohydrolase (EC 3.1.1.17), encoded by fig|1736349.4.peg.222.

Subsystem: Pentose phosphate pathway